TCA cycle in Urbifossiella limnaea ETA A1

Genome GCF_007747215.1 (Planctomycetota); 12 of 16 orthologous groups present.

- GltA, Citrate synthase (COG0372; EC 2.3.3.16): ETAA1_RS11275 (WP_145237746.1, 382 aa)
  oxaloacetate + acetyl-CoA + H2O = citrate + CoA + H(+)
- AcnA, Aconitase A (COG1048; EC 4.2.1.3): ETAA1_RS06030 (WP_145235233.1, 902 aa)
  citrate = D-threo-isocitrate
- Icd, Isocitrate dehydrogenase (COG0538; EC 1.1.1.42): ETAA1_RS01370 (WP_145233639.1, 460 aa)
  D-threo-isocitrate + NADP(+) = 2-oxoglutarate + CO2 + NADPH
- LeuB, Isocitrate dehydrogenase (COG0473; EC 1.1.1.42): ETAA1_RS10180 (WP_145237179.1, 354 aa), ETAA1_RS11015 (WP_145237623.1, 333 aa), ETAA1_RS12585 (WP_145238459.1, 332 aa)
  D-threo-isocitrate + NADP(+) = 2-oxoglutarate + CO2 + NADPH
- SucA, 2-oxoglutarate dehydrogenase complex, dehydrogenase (E1) component (COG0567; EC 1.2.4.2): ETAA1_RS24375 (WP_145243094.1, 959 aa)
  N(6)-[(R)-lipoyl]-L-lysyl-[protein] + 2-oxoglutarate + H(+) = N(6)-[(R)-S(8)-succinyldihydrolipoyl]-L-lysyl-[protein] + CO2
- SucD, Succinyl-CoA synthetase, alpha subunit (COG0074; EC 6.2.1.5): ETAA1_RS24575 (WP_145243133.1, 304 aa)
  succinate + ATP + CoA = succinyl-CoA + ADP + phosphate
- SucC, Succinyl-CoA synthetase, beta subunit (COG0045; EC 6.2.1.5): ETAA1_RS00985 (WP_145233502.1, 399 aa)
  succinate + ATP + CoA = succinyl-CoA + ADP + phosphate
- SdhA, Succinate dehydrogenase, flavoprotein subunit (COG1053; EC 1.3.5.1): ETAA1_RS21245 (WP_145242037.1, 644 aa)
  a quinone + succinate = fumarate + a quinol
- SdhB/FrdB, Succinate dehydrogenase, Fe-S protein subunit (COG0479; EC 1.3.5.1): ETAA1_RS21240 (WP_145242035.1, 250 aa)
  a quinone + succinate = fumarate + a quinol
- FumC, Fumarase hydratase, class II (COG0114; EC 4.2.1.2): ETAA1_RS25530 (WP_145243320.1, 511 aa)
  (S)-malate = fumarate + H2O
- Mdh, Malate dehydrogenase (COG0039; EC 1.1.1.37): ETAA1_RS15465 (WP_145239947.1, 329 aa), ETAA1_RS19435 (WP_145241369.1, 315 aa)
  (S)-malate + NAD(+) = oxaloacetate + NADH + H(+)
- AllD, Malate dehydrogenase (COG2055; EC 1.1.1.37): ETAA1_RS01020 (WP_145233513.1, 344 aa), ETAA1_RS09125 (WP_145236636.1, 350 aa)
  (S)-malate + NAD(+) = oxaloacetate + NADH + H(+)
Not found in this genome: AcnB (COG1049), IcdM (COG2838), TtdA (COG1951), FumA (COG1838)
